Path2Models BMID000000141679: Phenylpropanoid biosynthesis
Organism: Rickettsia massiliae (strain Mtu5)
2 reactions and 1 gene.
The model assigns no subsystems; reactions are grouped by the KEGG pathway of their KEGG reaction, so a group may be only a fragment of its pathway. Arrows are two-way because the pipeline did not curate directions.

reaction | equation | compartment | EC | gene rule | PMID
MNXR942_i: beta-D-Glucosyl-2-coumarinate glucohydrolase | H2O + cis-beta-D-glucosyl-2-hydroxycinnamate ⇌ cis-2-coumarate + D-glucopyranose | intracellular | 3.2.1.21 | RMA_1121 | -
MNXR15869_i: R04999 | H2O + coumarin ⇌ H(+) + cis-2-coumarate | intracellular | - | - | -